Pathway: Atrazine degradation - Streptomyces malaysiensis HNM0141
KEGG pathway ssoi00791
Organism: Streptomyces malaysiensis HNM0141 (Prokaryotes > Bacteria > Actinomycetota > Streptomyces)
Genes are placed on KEGG's reference pathway by orthology. The organism may not use every step.
Class: Metabolism > Xenobiotics biodegradation and metabolism

Reactions:
Urea => CO2. Urea + H2O <=> CO2 + 2 Ammonia (R00131, EC 3.5.1.5). Catalysed by urease subunit alpha: I1A49_38175; urease subunit beta: I1A49_38170; urease subunit gamma: I1A49_38165.
Urea => HCO3-. Urea + 2 H2O <=> HCO3- + 2 Ammonia (R13420, EC 3.5.1.5). Catalysed by urease subunit alpha: I1A49_38175; urease subunit beta: I1A49_38170; urease subunit gamma: I1A49_38165.
Biuret => Urea-1-carboxylate. Biuret + H2O <=> Urea-1-carboxylate + Ammonia (R05563, EC 3.5.1.84). Catalysed by biuret amidohydrolase: I1A49_09575.
